Organism: Erigeron canadensis
Source: MapMan bin assignment (PLAZA 5.0)

Genes assigned to this bin (2):
- ECA238G4766
- ECA232G1707

MapMan bin: Protein biosynthesis > ribosome biogenesis > large ribosomal subunit (LSU) > LSU proteome > component RPL35
Identifier: 17.1.2.1.35
Parent bin: Protein biosynthesis > ribosome biogenesis > large ribosomal subunit (LSU) > LSU proteome
